Polypeptide chain elongation in Aurantiacibacter luteus

Class: Protein biosynthesis. Proteins placed by automatic annotation (unreviewed entries).

Other members. Genes: efp (AAW00_04465, A0A0G9N2B4)
